A KEGG organism pathway
Organism: Qipengyuania spongiae (Prokaryotes > Bacteria > Alphaproteobacteria > Qipengyuania)
Genes are placed on KEGG's reference pathway by orthology. The organism may not use every step.

Interactions and regulation (reference wiring, genes placed by orthology)
Orthophosphate is linked to the complex of pstB + pstA + pstC + L1F33_10925 [pstS] (relation type not given).
Lipoprotein is linked to the complex of L1F33_12345 [lolD] + L1F33_12350 [lolC_E_F] (relation type not given).
Lipopolysaccharide is linked to the complex of lptB + lptG + L1F33_06355 [lptF] (relation type not given).
Heme is linked to the complex of ccmA + L1F33_05865 [ccmB] + ccmC (relation type not given).
Betaine/Choline/L-Proline is linked to the complex of L1F33_01965 [opuA] + L1F33_01970 [opuC] (relation type not given).
Dipeptide/Heme/5-Aminolevulinate is linked to L1F33_04110 [dppA] (relation type not given).
Phospholipid is linked to the complex of L1F33_05510 [mlaF] + L1F33_05505 [mlaE] + L1F33_05515 [mlaD] (relation type not given).

Genes
L1F33_01970: ABC transporter permease/substrate-binding protein [K05845]
L1F33_01965: ATP-binding cassette domain-containing protein [K05847; EC 7.6.2.9]
L1F33_05515: MlaD family protein [K02067]
L1F33_05505: ABC transporter permease [K02066]
L1F33_05510: ATP-binding cassette domain-containing protein [K02065]
L1F33_10925: substrate-binding domain-containing protein [K02040]
pstC (L1F33_10920): phosphate ABC transporter permease subunit PstC [K02037]
pstA (L1F33_10915): phosphate ABC transporter permease PstA [K02038]
pstB (L1F33_10910): phosphate ABC transporter ATP-binding protein PstB [K02036; EC 7.3.2.1]
L1F33_04110: ABC transporter substrate-binding protein [K12368]
L1F33_12350: lipoprotein-releasing ABC transporter permease subunit [K09808]
L1F33_12345: ABC transporter ATP-binding protein [K09810; EC 7.6.2.-]
ccmC (L1F33_09900): heme ABC transporter permease CcmC [K02195]
L1F33_05865: heme exporter protein CcmB [K02194]
ccmA (L1F33_05870): heme ABC exporter ATP-binding protein CcmA [K02193; EC 7.6.2.5]
L1F33_06355: LptF/LptG family permease [K07091]
lptG (L1F33_06350): LPS export ABC transporter permease LptG [K11720]
lptB (L1F33_01920): LPS export ABC transporter ATP-binding protein [K06861; EC 7.5.2.5]
L1F33_01080: cell division protein [K09811]
ftsE (L1F33_01075): cell division ATP-binding protein FtsE [K09812]
L1F33_00375: ABC transporter ATP-binding protein/permease [K24821]
L1F33_14515: type I secretion system permease/ATPase [K12541]

The pathway described above: ABC transporters - Qipengyuania spongiae
KEGG pathway qsp02010
Class: Environmental Information Processing > Membrane transport

The ATP-binding cassette (ABC) transporters form one of the largest known protein families, and are widespread in bacteria, archaea, and eukaryotes. They couple ATP hydrolysis to active transport of a wide variety of substrates such as ions, sugars, lipids, sterols, peptides, proteins, and drugs. The structure of a prokaryotic ABC transporter usually consists of three components; typically two integral membrane proteins each having six transmembrane segments, two peripheral proteins that bind and hydrolyze ATP, and a periplasmic (or lipoprotein) substrate-binding protein. Many of the genes for the three components form operons as in fact observed in many bacterial and archaeal genomes. On the other hand, in a typical eukaryotic ABC transporter, the membrane spanning protein and the ATP-binding protein are fused, forming a multi-domain protein with the membrane-spanning domain (MSD) and the nucleotide-binding domain (NBD).
